Organism: Arachidicoccus soli KIS59-12, genome GCF_003600625.1 (Bacteroidota); 17 of 20 orthologous groups of one pathway present.

- PurF, Glutamine phosphoribosylpyrophosphate amidotransferase (COG0034; EC 2.4.2.14): D6B99_RS17200 (WP_119990716.1, 615 aa)
  5-phospho-beta-D-ribosylamine + L-glutamate + diphosphate = 5-phospho-alpha-D-ribose 1-diphosphate + L-glutamine + H2O
- PurD, Phosphoribosylamine-glycine ligase (COG0151; EC 6.3.4.13): D6B99_RS16945 (WP_262691899.1, 425 aa)
  5-phospho-beta-D-ribosylamine + glycine + ATP = N(1)-(5-phospho-beta-D-ribosyl)glycinamide + ADP + phosphate + H(+)
- PurN, Folate-dependent phosphoribosylglycinamide formyltransferase (COG0299; EC 2.1.2.2): D6B99_RS00490 (WP_119984039.1, 198 aa)
  N(1)-(5-phospho-beta-D-ribosyl)glycinamide + (6R)-10-formyltetrahydrofolate = N(2)-formyl-N(1)-(5-phospho-beta-D-ribosyl)glycinamide + (6S)-5,6,7,8-tetrahydrofolate + H(+)
- PurU, Formyltetrahydrofolate hydrolase (COG0788; EC 3.5.1.10): D6B99_RS16745 (WP_119990545.1, 279 aa)
  (6R)-10-formyltetrahydrofolate + H2O = (6S)-5,6,7,8-tetrahydrofolate + formate + H(+)
- PurL1, Phosphoribosylformylglycinamidine (FGAM) synthase, synthetase domain (COG0046; EC 6.3.5.3): D6B99_RS15805 (WP_119990184.1, 740 aa)
  N(2)-formyl-N(1)-(5-phospho-beta-D-ribosyl)glycinamide + L-glutamine + ATP + H2O = 2-formamido-N(1)-(5-O-phospho-beta-D-ribosyl)acetamidine + L-glutamate + ADP + phosphate + H(+)
- PurL2, Phosphoribosylformylglycinamidine (FGAM) synthase, glutamine amidotransferase domain (COG0047; EC 6.3.5.3): D6B99_RS14175 (WP_119989597.1, 219 aa)
  N(2)-formyl-N(1)-(5-phospho-beta-D-ribosyl)glycinamide + L-glutamine + ATP + H2O = 2-formamido-N(1)-(5-O-phospho-beta-D-ribosyl)acetamidine + L-glutamate + ADP + phosphate + H(+)
- PurS, Phosphoribosylformylglycinamidine (FGAM) synthase, PurS subunit (COG1828; EC 6.3.5.3): D6B99_RS00990 (WP_119984224.1, 82 aa)
  N(2)-formyl-N(1)-(5-phospho-beta-D-ribosyl)glycinamide + L-glutamine + ATP + H2O = 2-formamido-N(1)-(5-O-phospho-beta-D-ribosyl)acetamidine + L-glutamate + ADP + phosphate + H(+)
- PurM, Phosphoribosylaminoimidazole (AIR) synthetase (COG0150; EC 6.3.3.1): D6B99_RS14145 (WP_119989585.1, 390 aa)
  2-formamido-N(1)-(5-O-phospho-beta-D-ribosyl)acetamidine + ATP = 5-amino-1-(5-phospho-beta-D-ribosyl)imidazole + ADP + phosphate + H(+)
- PurK, Phosphoribosylaminoimidazole carboxylase (NCAIR synthetase) (COG0026; EC 6.3.4.18): D6B99_RS15200 (WP_119989971.1, 373 aa)
  5-amino-1-(5-phospho-beta-D-ribosyl)imidazole + hydrogencarbonate + ATP = 5-carboxyamino-1-(5-phospho-D-ribosyl)imidazole + ADP + phosphate + 2 H(+)
- PurE, Phosphoribosylcarboxyaminoimidazole (NCAIR) mutase (COG0041; EC 5.4.99.18): D6B99_RS13280 (WP_119989286.1, 174 aa)
  5-carboxyamino-1-(5-phospho-D-ribosyl)imidazole + H(+) = 5-amino-1-(5-phospho-D-ribosyl)imidazole-4-carboxylate
- PurC, Phosphoribosylaminoimidazole-succinocarboxamide (SAICAR) synthase (COG0152; EC 6.3.2.6): D6B99_RS00600 (WP_119984081.1, 305 aa)
  5-amino-1-(5-phospho-D-ribosyl)imidazole-4-carboxylate + L-aspartate + ATP = (2S)-2-[5-amino-1-(5-phospho-beta-D-ribosyl)imidazole-4-carboxamido]succinate + ADP + phosphate + 2 H(+)
- PurB, Adenylosuccinate lyase (COG0015; EC 4.3.2.2): D6B99_RS02550 (WP_119984776.1, 448 aa)
  (1) N(6)-(1,2-dicarboxyethyl)-AMP = fumarate + AMP. (2) (2S)-2-[5-amino-1-(5-phospho-beta-D-ribosyl)imidazole-4-carboxamido]succinate = 5-amino-1-(5-phospho-beta-D-ribosyl)imidazole-4-carboxamide + fumarate
- PurH, Phosphoribosylaminoimidazolecarboxamide formyltransferase (AICAR transformylase) (COG0138; EC 2.1.2.3): D6B99_RS10015 (WP_119987723.1, 503 aa)
  (6R)-10-formyltetrahydrofolate + 5-amino-1-(5-phospho-beta-D-ribosyl)imidazole-4-carboxamide = 5-formamido-1-(5-phospho-D-ribosyl)imidazole-4-carboxamide + (6S)-5,6,7,8-tetrahydrofolate
- PurA, Adenylosuccinate synthase (COG0104; EC 6.3.4.4): D6B99_RS00830 (WP_119984159.1, 420 aa)
  IMP + L-aspartate + GTP = N(6)-(1,2-dicarboxyethyl)-AMP + GDP + phosphate + 2 H(+)
- GuaB, IMP dehydrogenase/GMP reductase (COG0516; EC 1.1.1.205): D6B99_RS04465 (WP_119985504.1, 499 aa)
  IMP + NAD(+) + H2O = XMP + NADH + H(+)
- GuaA1, GMP synthase, glutamine amidotransferase domain (COG0518; EC 6.3.5.2): D6B99_RS02150 (WP_119984633.1, 282 aa), D6B99_RS02730 (WP_119984837.1, 510 aa), D6B99_RS08845 (WP_119991035.1, 242 aa)
  XMP + L-glutamine + ATP + H2O = GMP + L-glutamate + AMP + diphosphate + 2 H(+)
- GuaA2, GMP synthase, PP-ATPase domain/subunit (COG0519; EC 6.3.5.2): D6B99_RS02730 (WP_119984837.1, 510 aa)
  XMP + L-glutamine + ATP + H2O = GMP + L-glutamate + AMP + diphosphate + 2 H(+)
Not found in this genome: PurT (COG0027), PurP (COG1759), PurO (COG3363)

Pathway or system: Purine biosynthesis.
